Pathway: Homologous recombination - Granulosicoccus antarcticus
KEGG pathway gai03440
Organism: Granulosicoccus antarcticus (Prokaryotes > Bacteria > other Gammaproteobacteria > Granulosicoccus)
Genes are placed on KEGG's reference pathway by orthology. The organism may not use every step.
Class: Genetic Information Processing > Replication and repair

Genes
- pnp (IMCC3135_11240): polyribonucleotide nucleotidyltransferase [K00962; EC 2.7.7.8]
- ruvC (IMCC3135_27600): crossover junction endodeoxyribonuclease RuvC [K01159; EC 3.1.21.10]
- dnaB (IMCC3135_25005): replicative DNA helicase [K02314; EC 5.6.2.3]
- dnaG (IMCC3135_05065): DNA primase [K02316; EC 2.7.7.101]
- polA_1 (IMCC3135_00215): DNA polymerase I [K02335; EC 2.7.7.7]
- dnaE (IMCC3135_23825): DNA polymerase III subunit alpha [K02337; EC 2.7.7.7]
- dnaN (IMCC3135_00010): DNA polymerase III subunit beta [K02338; EC 2.7.7.7]
- holC (IMCC3135_24945): DNA polymerase III subunit chi [K02339; EC 2.7.7.7]
- holA (IMCC3135_04745): DNA polymerase III subunit delta [K02340; EC 2.7.7.7]
- holB (IMCC3135_23985): DNA polymerase III subunit delta' [K02341; EC 2.7.7.7]
- polC_1 (IMCC3135_03735): DNA polymerase III subunit epsilon [K02342; EC 2.7.7.7]
- dnaQ (IMCC3135_11835): DNA polymerase III subunit epsilon [K02342; EC 2.7.7.7]
- polC_2 (IMCC3135_15175): DNA polymerase III subunit epsilon [K02342; EC 2.7.7.7]
- dnaX (IMCC3135_22050): DNA polymerase III subunit gamma/tau [K02343; EC 2.7.7.7]
- topB (IMCC3135_10385): DNA topoisomerase III [K03169; EC 5.6.2.1]
- ruvA (IMCC3135_27595): holliday junction DNA helicase RuvA [K03550]
- ruvB (IMCC3135_27590): holliday junction DNA helicase RuvB [K03551; EC 5.6.2.4]
- recA (IMCC3135_11890): recombination protein RecA [K03553]
- recX (IMCC3135_11895): regulatory protein [K03565]
- recO (IMCC3135_21900): DNA repair protein RecO (recombination protein O) [K03584]
- recF_1 (IMCC3135_00015): DNA replication and repair protein RecF [K03629]
- recN (IMCC3135_11865): DNA repair protein RecN (Recombination protein N) [K03631]
- recQ (IMCC3135_14140): ATP-dependent DNA helicase RecQ [K03654; EC 5.6.2.4]
- uvrD (IMCC3135_00140): ATP-dependent DNA helicase UvrD/PcrA/SRS2 [K03657; EC 5.6.2.4]
- priA (IMCC3135_01465): primosomal protein N' (replication factor Y) (superfamily II helicase) [K04066; EC 5.6.2.4]
- recR (IMCC3135_22040): recombination protein RecR [K06187]
- recJ (IMCC3135_26575): single-stranded-DNA-specific exonuclease [K07462; EC 3.1.-.-]
- addA (IMCC3135_31825): ATP-dependent helicase/nuclease subunit A [K16898; EC 5.6.2.4, 3.1.-.-]
